Pyrimidine metabolism in unclassified Erysipelotrichaceae (metagenomic species pangenome msp_0231)
Subsystem of Gut microbiome atlas model msp_0231, a genome-scale metabolic model of unclassified Erysipelotrichaceae (metagenomic species pangenome msp_0231). It holds 42 reactions.
The model file names no subsystems; reactions are grouped by the subsystem or pathway that their identifiers have in BiGG, VMH, KEGG or MetaCyc, so a group may be only a fragment of its pathway.

1. rxn00107, EC 2.7.4.6
   ATP + 2'-Deoxy-5-hydroxymethylcytidine-5'-diphosphate <=> ADP + 2'-Deoxy-5-hydroxymethylcytidine-5'-triphosphate  (cytosol)

2. ATP:nucleoside-diphosphate phosphatransferase, EC 2.7.4.6
   ATP + UDP <=> ADP + UTP  (cytosol)

3. UTP:cytidine 5'-phosphotransferase, EC 2.7.1.48
   UTP + Cytidine => UDP + CMP  (cytosol)

4. UTP:ammonia ligase(ADP-forming), EC 6.3.4.2
   ATP + NH3 + UTP <=> ADP + Phosphate + CTP + 2 H+  (cytosol)

5. ATP:nucleoside-diphosphate phosphatransferase, EC 2.7.4.6
   ATP + CDP <=> ADP + CTP  (cytosol)

6. UTP:ammonia ligase(ADP-forming), EC 6.3.4.2
   H2O + ATP + L-Glutamine + UTP => ADP + Phosphate + L-Glutamate + CTP + 2 H+  (cytosol)

7. UTP:uridine 5'-phosphotransferase, EC 2.7.1.48
   UTP + Uridine => UDP + UMP  (cytosol)

8. ATP:nucleoside-phosphate phosphotransferase, EC 2.7.4.4, 2.7.4.14, 2.7.4.22, 2.7.4.-
   ATP + UMP <=> ADP + UDP  (cytosol)

9. Orotidine-5'-phosphate carboxy-lyase, EC 4.1.1.23
   H+ + Orotidylic acid <=> CO2 + UMP  (cytosol)

10. Ribonucleotide reductase: UTP, EC 1.17.4.2
   UTP + trdrd => H2O + dUTP + trdox  (cytosol)

11. dUTP nucleotidohydrolase, EC 3.6.1.19, 3.6.1.23
   H2O + dUTP => PPi + dUMP  (cytosol)

12. ATP:dTMP phosphotransferase, EC 2.7.4.4, 2.7.4.9
   ATP + dUMP <=> ADP + dUDP  (cytosol)

13. ATP:nucleoside-diphosphate phosphatransferase, EC 2.7.4.6
   ATP + dUDP <=> ADP + dUTP  (cytosol)

14. dUTP:uridine 5'-phosphotransferase, EC 2.7.1.48
   Uridine + dUTP => UMP + dUDP  (cytosol)

15. dUTP:cytidine 5'-phosphotransferase, EC 2.7.1.48
   dUTP + Cytidine => CMP + dUDP  (cytosol)

16. ATP:CMP phosphotransferase, EC 2.7.4.14
   ATP + CMP <=> ADP + CDP  (cytosol)

17. Carbon-dioxide:L-glutamine amido-ligase (ADP-forming,, EC 6.3.5.5
   H2O + 2 ATP + L-Glutamine + H2CO3 => 2 ADP + Phosphate + L-Glutamate + H+ + Carbamoylphosphate  (cytosol)

18. Thymidine:orthophosphate deoxyribosyltransferase, EC 2.4.2.4
   Phosphate + H+ + Thymidine <=> Thymine + deoxyribose-1-phosphate  (cytosol)

19. deoxyuridine:orthophosphate 2-deoxy-D-ribosyltransferase, EC 2.4.2.1, 2.4.2.4, 2.4.2.23, 2.4.2.2
   Phosphate + H+ + Deoxyuridine <=> Uracil + deoxyribose-1-phosphate  (cytosol)

20. UMP:pyrophosphate phosphoribosyltransferase, EC 2.4.2.9
   Uracil + PRPP => PPi + UMP  (cytosol)

21. Uridine:orthophosphate ribosyltransferase, EC 2.4.2.2, 2.4.2.3
   Phosphate + H+ + Uridine <=> Uracil + Ribose 1-phosphate  (cytosol)

22. Cytidine:orthophosphate alpha-D-ribosyltransferase, EC 2.4.2.2
   Phosphate + H+ + Cytidine <=> Cytosine + Ribose 1-phosphate  (cytosol)

23. Orotidine-5'-phosphate:pyrophosphate phosphoribosyltransferase, EC 2.4.2.10
   PRPP + Orotate => PPi + Orotidylic acid  (cytosol)

24. (S)-Dihydroorotate amidohydrolase, EC 3.5.2.3
   H2O + S-Dihydroorotate <=> H+ + N-Carbamoyl-L-aspartate  (cytosol)

25. ATP:dTMP phosphotransferase, EC 2.7.4.12, 2.7.4.9
   ATP + dTMP <=> ADP + dTDP  (cytosol)

26. ATP:deoxyuridine 5'-phosphotransferase, EC 2.7.1.21
   ATP + Deoxyuridine => ADP + dUMP  (cytosol)

27. 5,6-Dihydrouracil amidohydrolase, EC 3.5.2.2
   H2O + Hydrouracil => H+ + 3-Ureidopropanoate  (cytosol)

28. 5,6-Dihydrothymine amidohydrolase, EC 3.5.2.2
   H2O + Dihydrothymine => H+ + 3-Ureidoisobutyrate  (cytosol)

29. 2',3'-Cyclic UMP 3'-nucleotidohydrolase, EC 3.1.4.16
   H2O + 2',3'-Cyclic UMP => 3'-UMP  (cytosol)

30. Uridine 3'-monophosphate phosphohydrolase, EC 3.1.3.6
   H2O + 3'-UMP => Phosphate + H+ + Uridine  (cytosol)

31. ATP:uridine 5'-phosphotransferase, EC 2.7.1.48
   ATP + Uridine => ADP + UMP  (cytosol)

32. GTP:uridine 5'-phosphotransferase, EC 2.7.1.48
   GTP + Uridine => GDP + UMP  (cytosol)

33. ITP:uridine 5'-phosphotransferase, EC 2.7.1.48
   ITP + Uridine => IDP + UMP  (cytosol)

34. dGTP:uridine 5'-phosphotransferase, EC 2.7.1.48
   dGTP + Uridine => UMP + dGDP  (cytosol)

35. 2',3'-Cyclic CMP 3'-nucleotidohydrolase, EC 3.1.4.16
   H2O + 2',3'-Cyclic CMP => 3'-CMP  (cytosol)

36. Cytidine 3'-phosphate phosphohydrolase, EC 3.1.3.6
   H2O + 3'-CMP => Phosphate + H+ + Cytidine  (cytosol)

37. ATP:cytidine 5'-phosphotransferase, EC 2.7.1.48
   ATP + Cytidine => ADP + CMP  (cytosol)

38. GTP:cytidine 5'-phosphotransferase, EC 2.7.1.48
   GTP + Cytidine => GDP + CMP  (cytosol)

39. ITP:cytidine 5'-phosphotransferase, EC 2.7.1.48
   ITP + Cytidine => CMP + IDP  (cytosol)

40. dGTP:cytidine 5'-phosphotransferase, EC 2.7.1.48
   dGTP + Cytidine => CMP + dGDP  (cytosol)

41. TRDR, EC 1.6.4.5, 1.8.1.9
   NADP + trdrd => NADPH + H+ + trdox  (cytosol)

42. 2'-Deoxyuridine 5'-diphosphate:oxidized-thioredoxin, EC 1.17.4.1
   UDP + trdrd => H2O + dUDP + trdox  (cytosol)